7-cyano-7-deazaguanine biosynthesis in Spirilliplanes yamanashiensis

Class: Purine metabolism. Proteins placed by automatic annotation (unreviewed entries).

Member: 6-carboxytetrahydropterin synthase (EC 4.1.2.50). Genes: ptpS (Sya03_48750, A0A8J3YBI0)
  7,8-dihydroneopterin 3'-triphosphate + H2O = 6-carboxy-5,6,7,8-tetrahydropterin + triphosphate + acetaldehyde + 2 H(+) [RHEA:27966]
